Pathway: Tryptophan metabolism - Nicotiana attenuata (coyote tobacco)
KEGG pathway nau00380
Organism: Nicotiana attenuata (coyote tobacco) (Eukaryotes > Plants > Eudicots > Nightshade family)
Genes are placed on KEGG's reference pathway by orthology. The organism may not use every step.
Class: Metabolism > Amino acid metabolism

## Melatonin biosynthesis, plants, tryptophan => serotonin => melatonin (module M00936, complete in this genome)
1. L-Tryptophan => Tryptamine. L-Tryptophan <=> Tryptamine + CO2 (R00685, EC 4.1.1.105, 4.1.1.28). Catalysed by aromatic-L-amino-acid/L-tryptophan decarboxylase: 109241436, 109207292.
2. Tryptamine => Serotonin. Tryptamine + [Reduced NADPH---hemoprotein reductase] + Oxygen <=> Serotonin + [Oxidized NADPH---hemoprotein reductase] + H2O (R12659, EC 1.14.14.186). Catalysed by tryptamine 5-hydroxylase: 109229895.
3. Serotonin => N-Acetylserotonin. Acetyl-CoA + Serotonin <=> CoA + N-Acetylserotonin (R02911, EC 2.3.1.87). Catalysed by aralkylamine N-acetyltransferase: 109215540, 109219467.
4. N-Acetylserotonin => Melatonin. S-Adenosyl-L-methionine + N-Acetylserotonin <=> S-Adenosyl-L-homocysteine + Melatonin (R03130, EC 2.1.1.4). Catalysed by caffeic acid 3-O-methyltransferase / acetylserotonin O-methyltransferase / flavone 3'-O-methyltransferase: 109225432, 109207707, 109216530, 109213341, 109214785, 109238560; acetylserotonin O-methyltransferase, plant: 109218866, 109213467.

## Further reactions
5-Hydroxy-L-tryptophan => Serotonin. 5-Hydroxy-L-tryptophan <=> Serotonin + CO2 (R02701, EC 4.1.1.28). Catalysed by aromatic-L-amino-acid/L-tryptophan decarboxylase: 109241436, 109207292.
3-Hydroxyanthranilate => Cinnavalininate. 2 3-Hydroxyanthranilate + 4 Oxygen <=> Cinnavalininate + 2 Superoxide + 2 Hydrogen peroxide + 2 H+ (R02670, EC 1.11.1.6). Catalysed by catalase: 109224807, 109232204, 109207119, 109212869.
Indole-3-acetate => 2-Oxoindole-3-acetate. Indole-3-acetate + 2-Oxoglutarate + Oxygen <=> 2-Oxoindole-3-acetate + Succinate + CO2 (R12501, EC 1.14.11.-). Catalysed by 2-oxoglutarate-dependent dioxygenase: 109210056.
Indole-3-acetaldehyde => Indole-3-acetate. Indole-3-acetaldehyde + NAD+ + H2O <=> Indole-3-acetate + NADH + H+ (R02678, EC 1.2.1.3). Catalysed by aldehyde dehydrogenase (NAD+): 109227124, 109235412, 109226769, 109240285, 109242120; aldehyde dehydrogenase family 7 member A1: 109212832.
Indolepyruvate => Indole-3-acetate. Indolepyruvate + NADPH + H+ + Oxygen <=> Indole-3-acetate + NADP+ + H2O + CO2 (R10181, EC 1.14.13.168). Catalysed by indole-3-pyruvate monooxygenase: 109207793, 109240848, 109213644, 109210449, 109230612, 109243079, 109208690, 109232529, 109232424, 109217739.
Indolepyruvate => L-Tryptophan. L-Methionine + Indolepyruvate <=> 4-Methylthio-2-oxobutanoic acid + L-Tryptophan (R12055, EC 2.6.1.-). Catalysed by aromatic aminotransferase: 109231153.
(Indol-3-yl)acetamide => Indole-3-acetate. (Indol-3-yl)acetamide + H2O <=> Indole-3-acetate + Ammonia (R03096, EC 3.5.1.4). Catalysed by amidase: 109239193, 109216016, 109213168, 109223447, 109212894.
Indolylmethylthiohydroximate => Indolylmethyl-desulfoglucosinolate. Indolylmethylthiohydroximate + UDP-glucose <=> Indolylmethyl-desulfoglucosinolate + UDP (R08164, EC 2.4.1.195). Catalysed by N-hydroxythioamide S-beta-glucosyltransferase: 109209750.
L-Tryptophan => Indolepyruvate. L-Tryptophan + Pyruvate <=> Indolepyruvate + L-Alanine (R10180, EC 2.6.1.99). Catalysed by L-tryptophan---pyruvate aminotransferase: 109223662, 109211005.
2-Oxoadipate => Glutaryl-CoA. 2-Oxoadipate + CoA + NAD+ <=> Glutaryl-CoA + CO2 + NADH + H+ (R01933, EC 1.2.1.-). Catalysed by dihydrolipoyl dehydrogenase: 109235719, 109222903, 109233010, 109225144, 109225151; 2-oxoglutarate dehydrogenase E2 component (dihydrolipoamide succinyltransferase): 109240186, 109238819.
Crotonoyl-CoA => (S)-3-Hydroxybutanoyl-CoA. (S)-3-Hydroxybutanoyl-CoA <=> Crotonoyl-CoA + H2O (R03026, EC 4.2.1.17). Catalysed by enoyl-CoA hydratase: 109210931.
Acetoacetyl-CoA => Acetyl-CoA. 2 Acetyl-CoA <=> CoA + Acetoacetyl-CoA (R00238, EC 2.3.1.9). Catalysed by acetyl-CoA C-acetyltransferase: 109205684, 109228626, 109211968.
5-Hydroxykynurenine => 5-Hydroxykynurenamine. 5-Hydroxykynurenamine + CO2 <=> 5-Hydroxykynurenine (R04909, EC 4.1.1.28). Catalysed by aromatic-L-amino-acid/L-tryptophan decarboxylase: 109241436, 109207292.
5-Hydroxyindoleacetaldehyde => 5-Hydroxyindoleacetate. 5-Hydroxyindoleacetaldehyde + NAD+ + H2O <=> 5-Hydroxyindoleacetate + H+ + NADH (R04903, EC 1.2.1.3). Catalysed by aldehyde dehydrogenase (NAD+): 109227124, 109235412, 109226769, 109240285, 109242120; aldehyde dehydrogenase family 7 member A1: 109212832.

## Modules complete in this genome
Melatonin biosynthesis, plants, tryptophan => serotonin => melatonin (M00936)
